# Protein modification > phosphorylation > TKL protein kinase superfamily > protein kinase (L-lectin)

Organism: Citrus clementina
Source: MapMan bin assignment (PLAZA 5.0)

Genes assigned to this bin (26):
- LOC18033949 (probable L-type lectin-domain containing receptor kinase S.5)
- LOC18045464 (L-type lectin-domain containing receptor kinase S.4)
- LOC18052718 (L-type lectin-domain containing receptor kinase VII.1)
- LOC18038445 (L-type lectin-domain containing receptor kinase IV.1)
- LOC18036680 (L-type lectin-domain containing receptor kinase IX.1)
- LOC18040078 (probable L-type lectin-domain containing receptor kinase S.5)
- LOC18055146 (probable L-type lectin-domain containing receptor kinase S.7)
- LOC18043038 (L-type lectin-domain containing receptor kinase S.4)
- LOC18036679 (L-type lectin-domain containing receptor kinase IX.1)
- LOC18042200 (L-type lectin-domain containing receptor kinase IX.1)
- LOC18034497 (L-type lectin-domain containing receptor kinase IV.1)
- LOC18049797 (L-type lectin-domain containing receptor kinase S.1)
- LOC18035749 (L-type lectin-domain containing receptor kinase IX.1)
- Ciclev10027962m.g
- LOC18053531 (L-type lectin-domain containing receptor kinase VII.1)
- LOC18039065 (L-type lectin-domain containing receptor kinase VIII.1)
- LOC18053707 (lectin-like protein At3g16530)
- LOC18035211 (L-type lectin-domain containing receptor kinase I.8)
- LOC18048982 (L-type lectin-domain containing receptor kinase VIII.2)
- LOC18042257 (L-type lectin-domain containing receptor kinase S.4)
- LOC18040932 (L-type lectin-domain containing receptor kinase S.6)
- LOC18035500 (putative L-type lectin-domain containing receptor kinase II.2)
- LOC18039688 (L-type lectin-domain containing receptor kinase S.4)
- LOC18039846 (lectin-domain containing receptor kinase VI.3)
- Ciclev10013651m.g
- LOC18033762 (L-type lectin-domain containing receptor kinase IV.1)

Identifier: 18.4.1.19
Parent bin: Protein modification > phosphorylation > TKL protein kinase superfamily
